L-leucine biosynthesis in Vreelandella sedimenti

Class: Amino-acid biosynthesis. Proteins placed by automatic annotation (unreviewed entries).

Sub-pathway: L-leucine from 3-methyl-2-oxobutanoate
Step 1 of 4: 2-isopropylmalate synthase (EC 2.3.3.13). Genes: leuA (HZU72_04180, A0A7Z0N4T7), leuA (HZU72_08160, A0A7Z0SMQ3)
  3-methyl-2-oxobutanoate + acetyl-CoA + H2O = (2S)-2-isopropylmalate + CoA + H(+) [RHEA:21524]
Step 2 of 4: 3-isopropylmalate dehydratase (EC 4.2.1.33). Genes: leuC (HZU72_09105, A0A7Z0N6X0), leuD (HZU72_09100, A0A7Z0N783), leuC (HZU72_20110, A0A7Z0NAK1), leuD (HZU72_20105, A0A7Z0NAK4)
  (2R,3S)-3-isopropylmalate = (2S)-2-isopropylmalate [RHEA:32287]
Step 3 of 4: 3-isopropylmalate dehydrogenase (EC 1.1.1.85). Genes: leuB (HZU72_20100, A0A7Z0NAQ1)
  (2R,3S)-3-isopropylmalate + NAD(+) = 4-methyl-2-oxopentanoate + CO2 + NADH [RHEA:32271]
Step 4 of 4: branched-chain-amino-acid transaminase (EC 2.6.1.42). Genes: HZU72_09260 (A0A7Z0N6M0)
  L-isoleucine + 2-oxoglutarate = (S)-3-methyl-2-oxopentanoate + L-glutamate [RHEA:24801]
  L-leucine + 2-oxoglutarate = 4-methyl-2-oxopentanoate + L-glutamate [RHEA:18321]
  L-valine + 2-oxoglutarate = 3-methyl-2-oxobutanoate + L-glutamate [RHEA:24813]
Step 4 of 4: branched-chain-amino-acid transaminase (EC 2.6.1.42). Genes: ilvE (HZU72_14865, A0A7Z0N8Q2)
  L-isoleucine + 2-oxoglutarate = (S)-3-methyl-2-oxopentanoate + L-glutamate [RHEA:24801]
  L-valine + 2-oxoglutarate = 3-methyl-2-oxobutanoate + L-glutamate [RHEA:24813]
  L-leucine + 2-oxoglutarate = 4-methyl-2-oxopentanoate + L-glutamate [RHEA:18321]
